Organism: Schrenkiella parvula
Source: MapMan bin assignment (PLAZA 5.0)

Complex (11):
Sp3g00730, Sp4g00790, Sp7g30410, Sp7g12030, Sp4g12610, Sp2g08470, Sp5g00090, Sp5g16880, Sp4g14370, Sp3g06040, Sp1g04390

Recruiting (11):
SpUn0698_0010, Sp2g06540, Sp2g12220, Sp5g00940, Sp2g12200, Sp2g12210, Sp6g01970, Sp1g01620, Sp2g12920, Sp2g06570, Sp1g07800

MapMan bin: Vesicle trafficking > ER export trafficking > Coat protein II (COPII) coatomer machinery
Identifier: 22.1.1
Parent bin: Vesicle trafficking > ER export trafficking
Child terms with annotated genes: Vesicle trafficking > ER export trafficking > Coat protein II (COPII) coatomer machinery > coat protein complex (11); Vesicle trafficking > ER export trafficking > Coat protein II (COPII) coatomer machinery > coat protein recruiting (11)
